Organism: Triticum dicoccoides
Source: MapMan bin assignment (PLAZA 5.0)

Genes assigned to this bin (6):
LOC119338321, TRIDC6BG049660, TRIDC7BG047610, TRIDC7AG054860, LOC119330465, TRIDC6AG042510

MapMan bin: Cell wall organisation > pectin > rhamnogalacturonan I > biosynthesis > beta-1,4-galactosyltransferase
Identifier: 21.3.2.1.3
Parent bin: Cell wall organisation > pectin > rhamnogalacturonan I > biosynthesis
